MapMan bin: Nutrient uptake > phosphorus assimilation > phosphate signalling > regulatory protein (SPX)
Species: Magnolia biondii
Database: MapMan bin assignment (PLAZA 5.0)
Identifier: 25.3.1.2
Parent bin: Nutrient uptake > phosphorus assimilation > phosphate signalling

Genes assigned to this bin (3):
- MBI01_g17236_MAGBIO
- MBI13_g34059_MAGBIO
- MBI18_g03889_MAGBIO
